One subsystem of EMBL GEMs Paenibacillus wynnii DSM 18334, a genome-scale metabolic model of Paenibacillus wynnii DSM 18334: 12 reactions and 11 genes.
The model file names no subsystems; reactions are grouped by the subsystem or pathway that their identifiers have in BiGG, VMH, KEGG or MetaCyc, so a group may be only a fragment of its pathway.

1. 2-dehydro-3-deoxy-phosphogluconate aldolase, EC 4.1.2.55
   2-Dehydro-3-deoxy-D-gluconate 6-phosphate => Glyceraldehyde 3-phosphate + Pyruvate  (cytosol)
   Genes: WP_036659207.1

2. Transaldolase, EC 2.2.1.2
   Glyceraldehyde 3-phosphate + Sedoheptulose 7-phosphate <=> D-Erythrose 4-phosphate + D-Fructose 6-phosphate  (cytosol)
   Genes: WP_036654966.1

3. Sedoheptulose 1,7-bisphosphate D-glyceraldehyde-3-phosphate-lyase, EC 4.1.2.13
   Sedoheptulose 1,7-bisphosphate <=> Dihydroxyacetone phosphate + D-Erythrose 4-phosphate  (cytosol)

4. Transketolase, EC 2.2.1.1
   D-Erythrose 4-phosphate + D-Xylulose 5-phosphate <=> D-Fructose 6-phosphate + Glyceraldehyde 3-phosphate  (cytosol)
   Genes: WP_036649537.1

5. Transketolase, EC 2.2.1.1
   Alpha-D-Ribose 5-phosphate + D-Xylulose 5-phosphate <=> Glyceraldehyde 3-phosphate + Sedoheptulose 7-phosphate  (cytosol)
   Genes: WP_036649537.1

6. Phosphofructokinase (s7p), EC 2.7.1.11
   ATP + Sedoheptulose 7-phosphate => ADP + H+ + Sedoheptulose 1,7-bisphosphate  (cytosol)
   Genes: WP_036654339.1

7. Glucose 6-phosphate dehydrogenase, EC 1.1.1.49
   D-Glucose 6-phosphate + NADP+ <=> 6-phospho-D-glucono-1,5-lactone + H+ + NADPH  (cytosol)
   Genes: WP_036647690.1

8. 6-phosphogluconolactonase, EC 3.1.1.31
   6-phospho-D-glucono-1,5-lactone + H2O => 6-Phospho-D-gluconate + H+  (cytosol)
   Genes: WP_036654949.1

9. Phosphogluconate dehydrogenase, EC 1.1.1.44
   6-Phospho-D-gluconate + NADP+ => CO2 + NADPH + D-Ribulose 5-phosphate  (cytosol)
   Genes: WP_036651367.1 or WP_036654767.1

10. Ribulose 5-phosphate 3-epimerase, EC 5.1.3.1
   D-Ribulose 5-phosphate <=> D-Xylulose 5-phosphate  (cytosol)
   Genes: WP_036654881.1

11. Ribose-5-phosphate isomerase, EC 5.3.1.6
   Alpha-D-Ribose 5-phosphate <=> D-Ribulose 5-phosphate  (cytosol)
   Genes: WP_036654975.1

12. Glucose 6 phosphate isomerase, EC 5.3.1.9
   D-Glucose 6-phosphate <=> Beta D glucose 6 phosphate  (cytosol)
   Genes: WP_036649531.1

Genes: WP_036659207.1, WP_036647690.1, WP_036649531.1, WP_036651367.1, WP_036654767.1, WP_036654339.1, WP_036654949.1, WP_036654881.1, WP_036654975.1, WP_036654966.1, WP_036649537.1

Subsystem: Pentose phosphate pathway